Lipoprotein biosynthesis (signal peptide cleavage) in Lacibacter sediminis

Class: Protein modification. Proteins placed by automatic annotation (unreviewed entries).

Other members. Genes: lspA (H4075_02795, A0A7G5XI41)
